Pathway: Folate biosynthesis - Alysiella crassa
KEGG pathway acrs00790
Organism: Alysiella crassa (Prokaryotes > Bacteria > Betaproteobacteria > Alysiella)
Projected from a reference pathway through KEGG orthologs, so not all of it need apply to this organism.
Class: Metabolism > Metabolism of cofactors and vitamins

Tetrahydrofolate biosynthesis, GTP => THF (module M00126, complete in this genome)
(1) GTP => Formamidopyrimidine nucleoside triphosphate. GTP + H2O <=> Formamidopyrimidine nucleoside triphosphate (R00428, EC 3.5.4.16). Catalysed by GTP cyclohydrolase IB: folE2 (LVJ80_11110).
(2) Formamidopyrimidine nucleoside triphosphate => 2,5-Diaminopyrimidine nucleoside triphosphate. Formamidopyrimidine nucleoside triphosphate + H2O <=> 2,5-Diaminopyrimidine nucleoside triphosphate + Formate (R05046, EC 3.5.4.16). Catalysed by GTP cyclohydrolase IB: folE2.
(3) 2,5-Diaminopyrimidine nucleoside triphosphate <=> 2,5-Diamino-6-(5'-triphosphoryl-3',4'-trihydroxy-2'-oxopentyl)-amino-4-oxopyrimidine (R05048, EC 3.5.4.16). Catalysed by GTP cyclohydrolase IB: folE2.
(4) 2,5-Diamino-6-(5'-triphosphoryl-3',4'-trihydroxy-2'-oxopentyl)-amino-4-oxopyrimidine => 7,8-Dihydroneopterin 3'-triphosphate. 7,8-Dihydroneopterin 3'-triphosphate + H2O <=> 2,5-Diamino-6-(5'-triphosphoryl-3',4'-trihydroxy-2'-oxopentyl)-amino-4-oxopyrimidine (R04639, EC 3.5.4.16). Catalysed by GTP cyclohydrolase IB: folE2.
(5) 7,8-Dihydroneopterin 3'-triphosphate => Dihydroneopterin phosphate. 7,8-Dihydroneopterin 3'-triphosphate + H2O <=> Dihydroneopterin phosphate + Diphosphate (R04638, EC 3.6.1.67). Catalysed by dihydroneopterin triphosphate diphosphatase: nudB (LVJ80_06360).
(6) Dihydroneopterin phosphate => 7,8-Dihydroneopterin. Reaction R04621. No gene is listed for this step.
(7) 7,8-Dihydroneopterin => 6-(Hydroxymethyl)-7,8-dihydropterin. 7,8-Dihydroneopterin <=> Glycolaldehyde + 6-(Hydroxymethyl)-7,8-dihydropterin (R03504, EC 4.1.2.25). Catalysed by 7,8-dihydroneopterin aldolase/epimerase/oxygenase: folB (LVJ80_11420).
(8) 6-(Hydroxymethyl)-7,8-dihydropterin => 6-Hydroxymethyl-7,8-dihydropterin diphosphate. ATP + 6-(Hydroxymethyl)-7,8-dihydropterin <=> AMP + 6-Hydroxymethyl-7,8-dihydropterin diphosphate (R03503, EC 2.7.6.3). Catalysed by 2-amino-4-hydroxy-6-hydroxymethyldihydropteridine diphosphokinase: folK (LVJ80_05225).
(9) From the product of step 7: 6-(Hydroxymethyl)-7,8-dihydropterin => Dihydropteroate. 6-(Hydroxymethyl)-7,8-dihydropterin + 4-Aminobenzoate <=> Dihydropteroate + H2O (R03066, EC 2.5.1.15). Catalysed by dihydropteroate synthase: folP (LVJ80_06630).
(10) From the product of step 8: 6-Hydroxymethyl-7,8-dihydropterin diphosphate => Dihydropteroate. 6-Hydroxymethyl-7,8-dihydropterin diphosphate + 4-Aminobenzoate <=> Diphosphate + Dihydropteroate (R03067, EC 2.5.1.15). Catalysed by dihydropteroate synthase: folP.
(11) Dihydropteroate => Dihydrofolate. ATP + Dihydropteroate + L-Glutamate <=> ADP + Orthophosphate + Dihydrofolate (R02237, EC 6.3.2.12, 6.3.2.17). Catalysed by dihydrofolate synthase / folylpolyglutamate synthase: folC (LVJ80_11410).
(12) Dihydrofolate <=> Tetrahydrofolate. Tetrahydrofolate + NAD+ <=> Dihydrofolate + NADH + H+ (R00936, EC 1.5.1.3). Catalysed by dihydrofolate reductase: LVJ80_14115. Alternatively: Tetrahydrofolate + NADP+ <=> Dihydrofolate + NADPH + H+ (R00939, EC 1.5.1.3). Catalysed by dihydrofolate reductase: LVJ80_14115.

PreQ1 biosynthesis, GTP => 7-Aminomethyl-7-deazaguanine (module M00988, complete in this genome)
(1) GTP => Formamidopyrimidine nucleoside triphosphate. Reaction R00428 (folE2), as in step 1 of module M00126.
(2) Formamidopyrimidine nucleoside triphosphate => 2,5-Diaminopyrimidine nucleoside triphosphate. Reaction R05046 (folE2), as in step 2 of module M00126.
(3) 2,5-Diaminopyrimidine nucleoside triphosphate => 2,5-Diamino-6-(5'-triphosphoryl-3',4'-trihydroxy-2'-oxopentyl)-amino-4-oxopyrimidine. Reaction R05048 (folE2), as in step 3 of module M00126.
(4) 2,5-Diamino-6-(5'-triphosphoryl-3',4'-trihydroxy-2'-oxopentyl)-amino-4-oxopyrimidine => 7,8-Dihydroneopterin 3'-triphosphate. Reaction R04639 (folE2), as in step 4 of module M00126.
(5) 7,8-Dihydroneopterin 3'-triphosphate => 6-Carboxy-5,6,7,8-tetrahydropterin. 7,8-Dihydroneopterin 3'-triphosphate + H2O <=> 6-Carboxy-5,6,7,8-tetrahydropterin + Acetaldehyde + Triphosphate (R09959, EC 4.1.2.50). Catalysed by 6-pyruvoyltetrahydropterin/6-carboxytetrahydropterin synthase: queD (LVJ80_06120).
(6) 6-Carboxy-5,6,7,8-tetrahydropterin => 7-Carboxy-7-carbaguanine. 6-Carboxy-5,6,7,8-tetrahydropterin <=> 7-Carboxy-7-carbaguanine + Ammonia (R10002, EC 4.3.99.3). Catalysed by 7-carboxy-7-deazaguanine synthase: LVJ80_06125.
(7) 7-Carboxy-7-carbaguanine => 7-Cyano-7-carbaguanine. 2 ATP + Ammonia + 7-Carboxy-7-carbaguanine <=> 2 AMP + 2 Diphosphate + 7-Cyano-7-carbaguanine (R09978, EC 6.3.4.20). Catalysed by 7-cyano-7-deazaguanine synthase: queC (LVJ80_14785).
(8) 7-Cyano-7-carbaguanine => 7-Aminomethyl-7-carbaguanine. 7-Aminomethyl-7-carbaguanine + 2 NADP+ <=> 7-Cyano-7-carbaguanine + 2 NADPH + 2 H+ (R07605, EC 1.7.1.13). Catalysed by 7-cyano-7-deazaguanine reductase: queF (LVJ80_04375).

Molybdenum cofactor biosynthesis, GTP => molybdenum cofactor (module M00880, complete in this genome)
(1) GTP => (8S)-3',8-Cyclo-7,8-dihydroguanosine 5'-triphosphate. GTP + S-Adenosyl-L-methionine + Reduced acceptor <=> (8S)-3',8-Cyclo-7,8-dihydroguanosine 5'-triphosphate + 5'-Deoxyadenosine + L-Methionine + Acceptor (R09394, EC 4.1.99.22). Catalysed by GTP 3',8-cyclase: moaA (LVJ80_06150).
(2) (8S)-3',8-Cyclo-7,8-dihydroguanosine 5'-triphosphate => Precursor Z. (8S)-3',8-Cyclo-7,8-dihydroguanosine 5'-triphosphate + H2O <=> Precursor Z + Diphosphate (R11372, EC 4.6.1.17). Catalysed by cyclic pyranopterin monophosphate synthase: moaC (LVJ80_06170).
(3) Precursor Z => Molybdopterin. Precursor Z + 2 Thiocarboxy-[sulfur-carrier protein] <=> Molybdopterin + 2 Sulfur-carrier protein (R09395, EC 2.8.1.12). Catalysed by molybdopterin synthase catalytic subunit: LVJ80_06180.
(4) Molybdopterin => Adenylated molybdopterin. ATP + Molybdopterin <=> Diphosphate + Adenylated molybdopterin (R09726, EC 2.7.7.75). Catalysed by molybdopterin adenylyltransferase: moaB (LVJ80_06160).
(5) Adenylated molybdopterin => Molybdoenzyme molybdenum cofactor. Adenylated molybdopterin + Molybdate <=> Molybdoenzyme molybdenum cofactor + AMP + H2O (R09735, EC 2.10.1.1). Catalysed by molybdopterin molybdotransferase: LVJ80_09935.

Further reactions
- GTP => 2,5-Diamino-6-(5-phospho-D-ribosylamino)pyrimidin-4(3H)-one. GTP + 4 H2O <=> Formate + 2,5-Diamino-6-(5-phospho-D-ribosylamino)pyrimidin-4(3H)-one + 2 Orthophosphate (R00425, EC 3.5.4.25). Catalysed by 3,4-dihydroxy 2-butanone 4-phosphate synthase / GTP cyclohydrolase II: ribBA (LVJ80_11165).
- 7,8-Dihydroneopterin => 7,8-Dihydroxanthopterin. 7,8-Dihydroneopterin + Oxygen <=> 7,8-Dihydroxanthopterin + Formate + Glycolaldehyde (R11037, EC 1.13.11.81). Catalysed by 7,8-dihydroneopterin aldolase/epimerase/oxygenase: folB.
- 7,8-Dihydroneopterin <=> 7,8-Dihydromonapterin (R11073, EC 5.1.99.8). Catalysed by 7,8-dihydroneopterin aldolase/epimerase/oxygenase: folB.
- Dihydrofolate <=> Folate. Dihydrofolate + NAD+ <=> Folate + NADH + H+ (R02235, EC 1.5.1.3). Catalysed by dihydrofolate reductase: LVJ80_14115.
- Folate => Tetrahydrofolate. Tetrahydrofolate + 2 NAD+ <=> Folate + 2 NADH + 2 H+ (R00937, EC 1.5.1.3). Catalysed by dihydrofolate reductase: LVJ80_14115.
- Tetrahydrofolate <=> THF-L-glutamate. ATP + Tetrahydrofolate + L-Glutamate <=> ADP + Orthophosphate + THF-L-glutamate (R00942, EC 6.3.2.17). Catalysed by dihydrofolate synthase / folylpolyglutamate synthase: folC.
- Folate => Tetrahydrofolate. Tetrahydrofolate + 2 NADP+ <=> Folate + 2 NADPH + 2 H+ (R00940, EC 1.5.1.3). Catalysed by dihydrofolate reductase: LVJ80_14115.
- Dihydrofolate <=> Folate. Dihydrofolate + NADP+ <=> Folate + NADPH + H+ (R02236, EC 1.5.1.3). Catalysed by dihydrofolate reductase: LVJ80_14115.
- 7,8-Dihydrobiopterin => Tetrahydrobiopterin. Tetrahydrobiopterin + NADP+ <=> 7,8-Dihydrobiopterin + NADPH + H+ (R11765, EC 1.5.1.3). Catalysed by dihydrofolate reductase: LVJ80_14115.
- Molybdoenzyme molybdenum cofactor => Guanylyl molybdenum cofactor. Molybdoenzyme molybdenum cofactor + GTP <=> Guanylyl molybdenum cofactor + Diphosphate (R11581, EC 2.7.7.77). Catalysed by molybdenum cofactor guanylyltransferase: LVJ80_06165.
- Chorismate => 4-Amino-4-deoxychorismate. Chorismate + L-Glutamine <=> 4-Amino-4-deoxychorismate + L-Glutamate (R01716, EC 2.6.1.85). Catalysed by para-aminobenzoate synthetase / 4-amino-4-deoxychorismate lyase: LVJ80_00045.
- 4-Amino-4-deoxychorismate => 4-Aminobenzoate. 4-Amino-4-deoxychorismate <=> 4-Aminobenzoate + Pyruvate (R05553, EC 4.1.3.38). Catalysed by para-aminobenzoate synthetase / 4-amino-4-deoxychorismate lyase: LVJ80_00045.
- THF-polyglutamate <=> THF-polyglutamate. ATP + THF-polyglutamate(n) + L-Glutamate <=> ADP + Orthophosphate + THF-polyglutamate(n+1) (R04241, EC 6.3.2.17). Catalysed by dihydrofolate synthase / folylpolyglutamate synthase: folC.

Modules complete in this genome
- Tetrahydrofolate biosynthesis, GTP => THF (M00126)
- Molybdenum cofactor biosynthesis, GTP => molybdenum cofactor (M00880)
- PreQ1 biosynthesis, GTP => 7-Aminomethyl-7-deazaguanine (M00988)
